Urea degradation in Oceanisphaera profunda

Class: Nitrogen metabolism. Proteins placed by automatic annotation (unreviewed entries).

Sub-pathway: CO(2) and NH(3) from urea (urease route)
Step 1 of 1: urease (EC 3.5.1.5). Genes: ureC (CBP31_14140, A0A1Y0D7V4), ureB (CBP31_14135, A0A1Y0D8W4), ureA (CBP31_14130, A0A1Y0D934)
  urea + 2 H2O + H(+) = hydrogencarbonate + 2 NH4(+) [RHEA:20557]
